Citrate cycle (TCA cycle) - Trinickia caryophylli
KEGG pathway tcar00020
Organism: Trinickia caryophylli (Prokaryotes > Bacteria > Betaproteobacteria > Trinickia)
Derived from the reference map by orthology, which does not show that the pathway is active here.
Class: Metabolism > Carbohydrate metabolism

## Citrate cycle (TCA cycle, Krebs cycle) (module M00009, complete in this genome)
1. Acetyl-CoA + Oxaloacetate <=> Citrate. Citrate + CoA <=> Acetyl-CoA + H2O + Oxaloacetate (R00351, EC 2.3.3.1). Catalysed by citrate synthase: gltA (U0034_26890).
2. Citrate <=> Isocitrate. Citrate <=> cis-Aconitate + H2O (R01325, EC 4.2.1.3). Catalysed by aconitate hydratase: acnA (U0034_26825); aconitate hydratase 2 / 2-methylisocitrate dehydratase: acnB (U0034_25210). Then: Isocitrate <=> cis-Aconitate + H2O (R01900, EC 4.2.1.3). Catalysed by aconitate hydratase: acnA; aconitate hydratase 2 / 2-methylisocitrate dehydratase: acnB. Alternatively: Citrate <=> Isocitrate (R01324, EC 4.2.1.3). Catalysed by aconitate hydratase: acnA; aconitate hydratase 2 / 2-methylisocitrate dehydratase: acnB.
3. Isocitrate => 2-Oxoglutarate. Isocitrate + NADP+ <=> Oxalosuccinate + NADPH + H+ (R01899, EC 1.1.1.42). Catalysed by isocitrate dehydrogenase: icd (U0034_13925). Then: Oxalosuccinate <=> 2-Oxoglutarate + CO2 (R00268, EC 1.1.1.42). Catalysed by isocitrate dehydrogenase: icd. Alternatively: Isocitrate + NADP+ <=> 2-Oxoglutarate + CO2 + NADPH + H+ (R00267, EC 1.1.1.42). Catalysed by isocitrate dehydrogenase: icd.
4. 2-Oxoglutarate + Enzyme N6-(lipoyl)lysine => [Dihydrolipoyllysine-residue succinyltransferase] S-succinyldihydrolipoyllysine. 2-Oxoglutarate + Thiamin diphosphate <=> 3-Carboxy-1-hydroxypropyl-ThPP + CO2 (R00621, EC 1.2.4.2). Catalysed by 2-oxoglutarate dehydrogenase E1 component: U0034_18245. Then: 3-Carboxy-1-hydroxypropyl-ThPP + Enzyme N6-(lipoyl)lysine <=> [Dihydrolipoyllysine-residue succinyltransferase] S-succinyldihydrolipoyllysine + Thiamin diphosphate (R03316, EC 1.2.4.2). Catalysed by 2-oxoglutarate dehydrogenase E1 component: U0034_18245. Alternatively: 2-Oxoglutarate + Enzyme N6-(lipoyl)lysine <=> [Dihydrolipoyllysine-residue succinyltransferase] S-succinyldihydrolipoyllysine + CO2 (R01700, EC 1.2.4.2). Catalysed by 2-oxoglutarate dehydrogenase E1 component: U0034_18245.
5. [Dihydrolipoyllysine-residue succinyltransferase] S-succinyldihydrolipoyllysine <=> Succinyl-CoA + Enzyme N6-(dihydrolipoyl)lysine. Succinyl-CoA + Enzyme N6-(dihydrolipoyl)lysine <=> CoA + [Dihydrolipoyllysine-residue succinyltransferase] S-succinyldihydrolipoyllysine (R02570, EC 2.3.1.61). Catalysed by 2-oxoglutarate dehydrogenase E2 component (dihydrolipoamide succinyltransferase): odhB (U0034_18250).
6. Enzyme N6-(dihydrolipoyl)lysine <=> Enzyme N6-(lipoyl)lysine. Enzyme N6-(dihydrolipoyl)lysine + NAD+ <=> Enzyme N6-(lipoyl)lysine + NADH + H+ (R07618, EC 1.8.1.4). Catalysed by dihydrolipoyl dehydrogenase: lpdA (U0034_02850), lpdA (U0034_18255).
7. Succinyl-CoA <=> Succinate. ATP + Succinate + CoA <=> ADP + Orthophosphate + Succinyl-CoA (R00405, EC 6.2.1.5). Catalysed by succinyl-CoA synthetase alpha subunit: sucD (U0034_13080); succinyl-CoA synthetase beta subunit: sucC (U0034_13075). Alternatively: Succinyl-CoA + Acetate <=> Acetyl-CoA + Succinate (R10343, EC 2.8.3.18). Catalysed by succinyl-CoA:acetate CoA-transferase: U0034_20035.
8. Succinate <=> Fumarate. Quinone + Succinate <=> Hydroquinone + Fumarate (R02164, EC 1.3.5.1). Catalysed by succinate dehydrogenase flavoprotein subunit: sdhA (U0034_26875); succinate dehydrogenase iron-sulfur subunit: U0034_26880; succinate dehydrogenase cytochrome b subunit: sdhC (U0034_26865); succinate dehydrogenase membrane anchor subunit: sdhD (U0034_26870).
9. Fumarate <=> (S)-Malate. (S)-Malate <=> Fumarate + H2O (R01082, EC 4.2.1.2). Catalysed by fumarate hydratase, class I: U0034_03375; fumarate hydratase, class II: fumC (U0034_15740).
10. (S)-Malate <=> Oxaloacetate. (S)-Malate + NAD+ <=> Oxaloacetate + NADH + H+ (R00342, EC 1.1.1.37). Catalysed by malate dehydrogenase: U0034_26855.

## Pyruvate oxidation, pyruvate => acetyl-CoA (module M00307, complete in this genome)
1. Pyruvate + Thiamin diphosphate => 2-(alpha-Hydroxyethyl)thiamine diphosphate. Pyruvate + Thiamin diphosphate <=> 2-(alpha-Hydroxyethyl)thiamine diphosphate + CO2 (R00014, EC 1.2.4.1). Catalysed by pyruvate dehydrogenase E1 component: aceE (U0034_02860).
2. 2-(alpha-Hydroxyethyl)thiamine diphosphate + Enzyme N6-(lipoyl)lysine <=> [Dihydrolipoyllysine-residue acetyltransferase] S-acetyldihydrolipoyllysine + Thiamin diphosphate (R03270, EC 1.2.4.1). Catalysed by pyruvate dehydrogenase E1 component: aceE.
3. [Dihydrolipoyllysine-residue acetyltransferase] S-acetyldihydrolipoyllysine <=> Acetyl-CoA + Enzyme N6-(dihydrolipoyl)lysine. Acetyl-CoA + Enzyme N6-(dihydrolipoyl)lysine <=> CoA + [Dihydrolipoyllysine-residue acetyltransferase] S-acetyldihydrolipoyllysine (R02569, EC 2.3.1.12). Catalysed by pyruvate dehydrogenase E2 component (dihydrolipoyllysine-residue acetyltransferase): aceF (U0034_02855), U0034_03250.
  Alternative to steps 1-3: Pyruvate => Acetyl-CoA. Pyruvate + CoA + NAD+ <=> Acetyl-CoA + CO2 + NADH + H+ (R00209, EC 1.2.1.104). Catalysed by pyruvate dehydrogenase E1 component: aceE; dihydrolipoyl dehydrogenase: lpdA; pyruvate dehydrogenase E2 component (dihydrolipoyllysine-residue acetyltransferase): aceF, U0034_03250.
4. Enzyme N6-(dihydrolipoyl)lysine <=> Enzyme N6-(lipoyl)lysine. Reaction R07618 (lpdA), as in step 6 of module M00009.

## Further reactions
  Oxaloacetate => Phosphoenolpyruvate. GTP + Oxaloacetate <=> GDP + Phosphoenolpyruvate + CO2 (R00431, EC 4.1.1.32). Catalysed by phosphoenolpyruvate carboxykinase (GTP): U0034_10545.
  Oxaloacetate => Phosphoenolpyruvate. ITP + Oxaloacetate <=> IDP + Phosphoenolpyruvate + CO2 (R00726, EC 4.1.1.32). Catalysed by phosphoenolpyruvate carboxykinase (GTP): U0034_10545.

## Modules complete in this genome
  Citrate cycle, first carbon oxidation, oxaloacetate => 2-oxoglutarate (M00010)
  Citrate cycle, second carbon oxidation, 2-oxoglutarate => oxaloacetate (M00011)
  Gluconeogenesis, oxaloacetate => fructose-6P (M00003)
  Citrate cycle (TCA cycle, Krebs cycle) (M00009)
  Pyruvate oxidation, pyruvate => acetyl-CoA (M00307)
  Methylcitrate cycle (M00982)
